Organism: Sinorhizobium terangae. Proteins placed by automatic annotation (unreviewed entries).

Member: phosphatidylglycerol--prolipoprotein diacylglyceryl transferase (EC 2.5.1.145). Genes: lgt (GHK62_22415, A0A6N7LJC4)
  L-cysteinyl-[prolipoprotein] + a 1,2-diacyl-sn-glycero-3-phospho-(1'-sn-glycerol) = an S-1,2-diacyl-sn-glyceryl-L-cysteinyl-[prolipoprotein] + sn-glycerol 1-phosphate + H(+) [RHEA:56712]

Pathway: lipoprotein biosynthesis (diacylglyceryl transfer) (protein modification) in Sinorhizobium terangae.
